Organism: Penicillium nalgiovense. Proteins placed by automatic annotation (unreviewed entries).

Sub-pathway: FMN from riboflavin (ATP route)
Step 1 of 1: riboflavin kinase (EC 2.7.1.26). Genes: PENNAL_c0001G07868 (A0A1V6ZA03)
  riboflavin + ATP = FMN + ADP + H(+) [RHEA:14357]

Pathway: FMN biosynthesis (cofactor biosynthesis) in Penicillium nalgiovense.
